MapMan bin: Protein homeostasis > ubiquitin-proteasome system > 26S proteasome > 19S regulatory particle > non-ATPase components > regulatory component RPN3
Species: Elaeis guineensis
Database: MapMan bin assignment (PLAZA 5.0)
Identifier: 19.2.5.2.2.3
Parent bin: Protein homeostasis > ubiquitin-proteasome system > 26S proteasome > 19S regulatory particle > non-ATPase components

Genes assigned to this bin (3):
- p5.00_sc00002_p0029
- p5.00_sc00013_p0196
- p5.00_sc00014_p0106
